Subunit: RHOB
Organism: Homo sapiens

Predicted complexes listed under this subunit:
1. RHOB, NGEF [hu.MAP3]
2. RHOB, RIPOR1 [hu.MAP3]
3. RHOB, RIPOR1, NGEF [hu.MAP3]
4. MTRF1, RHOB, RIPOR1 [hu.MAP3]
5. RHOB, SLC35A5 [hu.MAP, hu.MAP2]
6. RHOB, RIPOR1, SLC35A5 [hu.MAP3]
7. RHOB, SLC41A1, SLC35A5 [hu.MAP2]